MapMan bin: RNA biosynthesis > transcriptional regulation > Homeobox  transcription factor superfamily > transcription factor (NDX)
Species: Davidia involucrata
Database: MapMan bin assignment (PLAZA 5.0)
Identifier: 15.5.3.11
Parent bin: RNA biosynthesis > transcriptional regulation > Homeobox  transcription factor superfamily

Genes assigned to this bin (2):
- Dinv11285
- Dinv32982
